A KEGG organism pathway
Organism: Mandrillus leucophaeus (drill) (Eukaryotes > Animals > Mammals > Primates)
Derived from the reference map by orthology, which does not show that the pathway is active here.

[Reactions]
* Phenylpyruvate <=> L-Phenylalanine. L-Phenylalanine + 2-Oxoglutarate <=> Phenylpyruvate + L-Glutamate (R00694, EC 2.6.1.1, 2.6.1.5). Catalysed by tyrosine aminotransferase: TAT (105537206); aspartate aminotransferase, cytoplasmic: GOT1 (105537731), GOT1L1 (105549116); aspartate aminotransferase, mitochondrial: GOT2 (105549448).
* Phenylpyruvate => 2-Hydroxyphenylacetate. Phenylpyruvate + Oxygen <=> 2-Hydroxyphenylacetate + CO2 (R01372, EC 1.13.11.27). Catalysed by 4-hydroxyphenylpyruvate dioxygenase: HPD (105527962).
* Phenylacetaldehyde <=> Phenylacetic acid. Phenylacetaldehyde + NAD+ + H2O <=> Phenylacetic acid + NADH + H+ (R02536, EC 1.2.1.5). Catalysed by aldehyde dehydrogenase (NAD(P)+): ALDH3B2 (105544484), ALDH3B1 (105544486), ALDH3A1 (105552557).
* Phenylacetaldehyde <=> Phenylacetic acid. Phenylacetaldehyde + NADP+ + H2O <=> Phenylacetic acid + NADPH + H+ (R02537, EC 1.2.1.5). Catalysed by aldehyde dehydrogenase (NAD(P)+): ALDH3B2, ALDH3B1, ALDH3A1.
* Phenylpyruvate <=> 2-Hydroxy-3-phenylpropenoate (R01378, EC 5.3.2.1). Catalysed by phenylpyruvate tautomerase: MIF (105530424).
* L-Phenylalanine => Phenylpyruvate. L-Phenylalanine + H2O + Oxygen <=> Phenylpyruvate + Ammonia + Hydrogen peroxide (R00689, EC 1.4.3.2). Catalysed by L-amino-acid oxidase: IL4I1 (105529013).
* L-Phenylalanine => Phenethylamine. L-Phenylalanine <=> Phenethylamine + CO2 (R00699, EC 4.1.1.28). Catalysed by aromatic-L-amino-acid/L-tryptophan decarboxylase: DDC (105555261).
* Phenethylamine <=> Phenylacetaldehyde. Phenethylamine + Oxygen + H2O <=> Phenylacetaldehyde + Ammonia + Hydrogen peroxide (R02613, EC 1.4.3.21, 1.4.3.4). Catalysed by monoamine oxidase: MAOB (105554947), MAOA (105554948); primary-amine oxidase: 105552934, 105552935, AOC2 (105552937).
* L-Phenylalanine => L-Tyrosine. Tetrahydrobiopterin + L-Phenylalanine + Oxygen <=> Dihydrobiopterin + L-Tyrosine + H2O (R01795, EC 1.14.16.1). Catalysed by phenylalanine-4-hydroxylase: PAH (105530904).

The pathway described above: Phenylalanine metabolism - Mandrillus leucophaeus (drill)
KEGG pathway mleu00360
Class: Metabolism > Amino acid metabolism
